L-tryptophan degradation via kynurenine pathway in Nitrospirillum iridis

Class: Amino-acid degradation. Proteins placed by automatic annotation (unreviewed entries).

Sub-pathway: L-kynurenine from L-tryptophan
Step 1 of 2: tryptophan 2,3-dioxygenase (EC 1.13.11.11). Genes: kynA (FHS74_006037, A0A7X0B4V1)
  L-tryptophan + O2 = N-formyl-L-kynurenine [RHEA:24536]
Step 2 of 2: arylformamidase (EC 3.5.1.9). Genes: kynB (FHS74_006038, A0A7X0B478)
  N-formyl-L-kynurenine + H2O = L-kynurenine + formate + H(+) [RHEA:13009]
